Organism: Eucalyptus grandis
Source: MapMan bin assignment (PLAZA 5.0)

Genes assigned to this bin (1):
- LOC104419345 (protein CLP1 homolog)

MapMan bin: RNA processing > RNA 3'-end processing > mRNA polyadenylation > Cleavage Factor II (CF-IIm) complex > component Clp1
Identifier: 16.3.1.5.1
Parent bin: RNA processing > RNA 3'-end processing > mRNA polyadenylation > Cleavage Factor II (CF-IIm) complex
